Organism: Longimycelium tulufanense. Proteins placed by automatic annotation (unreviewed entries).

Sub-pathway: L-ectoine from L-aspartate 4-semialdehyde
Step 1 of 3: diaminobutyrate--2-oxoglutarate transaminase (EC 2.6.1.76). Genes: ectB (GCM10012275_14070, A0A8J3FTA0)
  L-2,4-diaminobutanoate + 2-oxoglutarate = L-aspartate 4-semialdehyde + L-glutamate [RHEA:11160]
Step 2 of 3: diaminobutyrate acetyltransferase (EC 2.3.1.178). Genes: ectA (GCM10012275_14080, A0A8J3FVG7)
  L-2,4-diaminobutanoate + acetyl-CoA = (2S)-4-acetamido-2-aminobutanoate + CoA + H(+) [RHEA:16901]
Step 3 of 3: ectoine synthase (EC 4.2.1.108). Genes: ectC (GCM10012275_14060, A0A8J3FUK3), ectC (GCM10012275_37630, A0A8J3FXK5)
  (2S)-4-acetamido-2-aminobutanoate = L-ectoine + H2O [RHEA:17281]

Pathway: ectoine biosynthesis (amine and polyamine biosynthesis) in Longimycelium tulufanense.
